Phenylalanine, tyrosine and tryptophan biosynthesis in Corynebacterium incognitum
Subsystem of 2754725.3 (emmamglass/ProbioticsAndWomensHealth), a genome-scale metabolic model of Corynebacterium incognitum. It holds 19 reactions and 22 genes.
The model file names no subsystems; reactions are grouped by the subsystem or pathway that their identifiers have in BiGG, VMH, KEGG or MetaCyc, so a group may be only a fragment of its pathway.
Identifiers like csp:WM42_2593 are KEGG genes, often of other species, which seem to stand in for this genome's matching genes.

reaction | equation | compartment | EC | gene rule | PMID
rxn27110_c: Shikimate 5-Dehydrogenase | Shikimate + NADP ⇌ 3-Dehydroshikimate + NADPH + H+ | cytosol | 1.1.1.25, 1.1.1.282 | csp:WM42_2593 or ptp:RCA23_c30470 | -
rxn30580_c: 3-DEHYDROQUINATE-DEHYDRATASE-RXN | 5-Dehydroquinate ⇌ H2O + 3-Dehydroshikimate | cytosol | 4.2.1.10 | cted:CTEST_07280 | -
rxn19253_c: L-Arogenate hydro-lyase (decarboxylating) | Pretyrosine + H+ → L-Phenylalanine + H2O + CO2 | cytosol | 4.2.1.51, 4.2.1.91 | cun:Cul210932_2191 or cda:CDHC04_2156 or cig:E7741_02005 or bbe:BBR47_56430 | -
rxn38710_c: ATP:shikimate 3-phosphotransferase | ATP + Shikimate ⇌ 3-phosphoshikimate + ADP + H+ | cytosol | 2.7.1.71 | chm:B842_07235 | -
rxn33166_c: 3-Phosphoshikimate 1-Carboxyvinyltransferase | Phosphoenolpyruvate + 3-phosphoshikimate → Phosphate + 5-O--1-Carboxyvinyl-3-phosphoshikimate | cytosol | 2.5.1.19 | cee:CENDO_02960 | -
rxn32460_c: Chorismate Synthase | 5-O--1-Carboxyvinyl-3-phosphoshikimate → Phosphate + Chorismate | cytosol | 4.2.3.5 | cfc:CFLV_06825 | -
rxn38043_c: ANS | L-Glutamine + Chorismate → Anthranilate + Pyruvate + L-Glutamate + H+ | cytosol | 4.1.3.27 | cmin:NCTC10288_00041 | -
rxn38274_c: ANPRT | Anthranilate + PRPP → N-5-phosphoribosyl-anthranilate + PPi + H+ | cytosol | 2.4.2.18 | camg:CAMM_12655 or daa:AKL17_1428 | -
rxn28082_c: Pra Isomerase | N-5-phosphoribosyl-anthranilate ⇌ 1-(2-carboxyphenylamino)-1-deoxyribulose 5-phosphate | cytosol | 5.3.1.24 | csp:WM42_1470 | -
rxn33706_c: 1-(2-Carboxyphenylamino)-1-deoxy-D-ribulose-5-phosphate | 1-(2-carboxyphenylamino)-1-deoxyribulose 5-phosphate + H+ → H2O + CO2 + Indoleglycerol phosphate | cytosol | 4.1.1.48 | csp:WM42_1470 or cstr:CBE89_05345 | -
rxn33281_c: (1S,2R)-1-C-(Indol-3-Yl)Glycerol 3-Phosphate D-Glyceraldehyde-3-Phosphate-Lyase | Indoleglycerol phosphate ⇌ Glyceraldehyde3-phosphate + indol | cytosol | 4.1.2.8, 4.2.1.20 | chm:B842_12665 or cmin:NCTC10288_00037 | -
rxn30979_c: L-Serine hydro-lyase (adding indoleglycerol-phosphate) | L-Serine + indol → L-Tryptophan + H2O | cytosol | 4.2.1.122, 4.2.1.20 | chm:B842_12665 or cmin:NCTC10288_00037 | -
rxn32242_c: Chorismate Pyruvate-Lyase (Amino-Accepting; Anthranilate-Forming) | NH3 + Chorismate → H2O + Pyruvate + H+ + Anthranilate | cytosol | 4.1.3.27 | cmin:NCTC10288_00041 | -
rxn33299_c: Chorismate Mutase | Chorismate → Prephenate | cytosol | 5.4.99.5 | caqu:CAQU_03780 | -
rxn33346_c: Prephenate Dehydratase | Prephenate + H+ → Phenylpyruvate + H2O + CO2 | cytosol | 4.2.1.51, 4.2.1.91 | cun:Cul210932_2191 or cda:CDHC04_2156 or cig:E7741_02005 or bbe:BBR47_56430 | -
rxn37694_c: L-arogenate:2-oxoglutarate aminotransferase | Oxaloacetate + Pretyrosine ⇌ L-Aspartate + Prephenate | cytosol | 2.6.1.57, 2.6.1.78 | mdv:C5Q96_00430 | -
rxn33078_c: Prephenate Dehydrogenase | NAD + Prephenate → NADH + CO2 + p-hydroxyphenylpyruvate | cytosol | 1.3.1.12 | car:cauri_0153 | -
rxn38069_c: Dahpsyn-Rxn.N | H2O + Phosphoenolpyruvate + D-Erythrose4-phosphate → Phosphate + DAHP | cytosol | 2.5.1.54, 4.1.2.15 | camg:CAMM_04955 | -
rxn32559_c: 3-Dehydroquinate-Synthase-Rxn.D | DAHP → 5-Dehydroquinate + Phosphate | cytosol | 4.2.3.4 | cmin:NCTC10288_01124 | -

Genes: csp:WM42_2593, ptp:RCA23_c30470, cmin:NCTC10288_01124, chm:B842_12665, cmin:NCTC10288_00037, cun:Cul210932_2191, cda:CDHC04_2156, cig:E7741_02005, bbe:BBR47_56430, cmin:NCTC10288_00041, caqu:CAQU_03780, camg:CAMM_12655, daa:AKL17_1428, chm:B842_07235, cfc:CFLV_06825, csp:WM42_1470, cstr:CBE89_05345, cee:CENDO_02960, camg:CAMM_04955, cted:CTEST_07280, mdv:C5Q96_00430, car:cauri_0153